GDP-L-fucose biosynthesis via de novo pathway in Mytilus coruscus

Class: Nucleotide-sugar biosynthesis. Proteins placed by automatic annotation (unreviewed entries).

Sub-pathway: GDP-L-fucose from GDP-alpha-D-mannose
Step 1 of 2: GDP-mannose 4,6-dehydratase (EC 4.2.1.47). Genes: MCOR_11564 (A0A6J8AV89)
  GDP-alpha-D-mannose = GDP-4-dehydro-alpha-D-rhamnose + H2O [RHEA:23820]

Not placed at a step:
Other members. Genes: MCOR_11564 (A0A6J8ATV0)
